Organism: Schrenkiella parvula
Source: MapMan bin assignment (PLAZA 5.0)

COMPASS trimethylation complex (5):
Sp1g38120, Sp2g30450, Sp3g19020, Sp5g12420, Sp6g02690

Class-I methyltransferase activities (23):
Sp1g01600 Sp1g20410 Sp1g36800 Sp1g38400 Sp2g22840 Sp2g29070 Sp3g02180 Sp3g16320 Sp3g18760 Sp3g19340 Sp3g21980 Sp3g22200 Sp3g32350 Sp4g02390 Sp4g17930 Sp5g00260 Sp5g12250 Sp6g01900 Sp6g13430 Sp6g19100 Sp6g19890 Sp7g17270 Sp7g28080

Class-II methyltransferase (7):
Sp3g31340, Sp3g33010, Sp4g26230, Sp5g03220, Sp5g31860, Sp5g32470, Sp7g28740

Class-III methyltransferase (8):
Sp7g13400, Sp6g15560, Sp1g22050, Sp7g08040, Sp3g19820, Sp6g36240, Sp5g01630, Sp7g25880

Class-IV methyltransferase (2):
Sp2g22990 Sp6g33610

Class-V methyltransferase (4):
Sp2g08820, Sp3g02720, Sp3g03280, Sp4g02670

AOD group demethylase activities (3):
Sp3g11880, Sp3g08660, Sp7g14830

JmjC group demethylase activities (21):
Sp1g07280, Sp1g07660, Sp1g10640, Sp1g26690, Sp2g01130, Sp2g02310, Sp2g06730, Sp2g11700, Sp2g26210, Sp3g06550, Sp3g18830, Sp4g17160, Sp4g21320, Sp5g13600, Sp5g13610, Sp5g33400, Sp6g01160, Sp6g36310, Sp6g38510, Sp7g18765, Sp7g19550

Reader activities (5):
Sp3g10370, Sp6g30950, Sp1g07930, Sp6g36070, Sp4g26510

MapMan bin: Chromatin organisation > post-translational histone modification > histone lysine methylation
Identifier: 12.3.3
Parent bin: Chromatin organisation > post-translational histone modification
Child terms with annotated genes: Chromatin organisation > post-translational histone modification > histone lysine methylation > COMPASS histone trimethylation complex (5); Chromatin organisation > post-translational histone modification > histone lysine methylation > class-I histone methyltransferase activities (23); Chromatin organisation > post-translational histone modification > histone lysine methylation > class-II histone methyltransferase (ASH) (7); Chromatin organisation > post-translational histone modification > histone lysine methylation > class-III histone methyltransferase (Trithorax) (8); Chromatin organisation > post-translational histone modification > histone lysine methylation > class-IV histone methyltransferase (ATXR) (2); Chromatin organisation > post-translational histone modification > histone lysine methylation > class-V histone methyltransferase (Suvar) (4); Chromatin organisation > post-translational histone modification > histone lysine methylation > AOD group histone demethylase activities (3); Chromatin organisation > post-translational histone modification > histone lysine methylation > JmjC group histone demethylase activities (21); Chromatin organisation > post-translational histone modification > histone lysine methylation > histone methylation reader activities (5)
